A KEGG organism pathway
Organism: Hymenobacter nivis (Prokaryotes > Bacteria > Bacteroidota > Hymenobacter)
The steps and any description are KEGG's general ones. This genome's genes are matched to them by orthology.
Only part of this genome's gene assignments is listed here.

## Genes
  DDQ68_18690: 16S ribosomal RNA [K01977]
  DDQ68_12890: 50S ribosomal protein L1 [K02863]
  rplK (DDQ68_12895): large subunit ribosomal protein L11 [K02867]
  DDQ68_12685: 50S ribosomal protein L15 [K02876]
  DDQ68_12805: 50S ribosomal protein L16 [K02878]
  DDQ68_12700: 50S ribosomal protein L18 [K02881]
  rplU (DDQ68_15925): large subunit ribosomal protein L21 [K02888]
  DDQ68_12815: 50S ribosomal protein L22 [K02890]
  DDQ68_19790: 50S ribosomal protein L25 [K02897]
  rpmD (DDQ68_12690): large subunit ribosomal protein L30 [K02907]
  rpmF (DDQ68_05475): large subunit ribosomal protein L32 [K02911]
  rpmG (DDQ68_16525): large subunit ribosomal protein L33 [K02913]
  DDQ68_06015: 50S ribosomal protein L35 [K02916]
  DDQ68_12665: 50S ribosomal protein L36 [K02919]
  DDQ68_12780: 50S ribosomal protein L5 [K02931]
  DDQ68_12795: 30S ribosomal protein S17 [K02961]
  rpsR (DDQ68_10725): small subunit ribosomal protein S18 [K02963]
  DDQ68_12820: 30S ribosomal protein S19 [K02965]
  rpsB (DDQ68_12240): small subunit ribosomal protein S2 [K02967]
  DDQ68_12810: 30S ribosomal protein S3 [K02982]

This pathway is Ribosome - Hymenobacter nivis.
KEGG pathway hnv03010
Class: Genetic Information Processing > Translation
